Pard6b
Organism: Rattus norvegicus (translated from human by orthology)
Evidence: text mining, prediction, high-throughput screens or automatic expansion of pathway diagrams; not curated as such by hand
Identifier: D4A2F2

Text-mined or predicted regulation:
1. Pak4 acts on Pard6b [REACH, RLIMS-P; PMID 25662318]
2. Foxa1 regulates transcription of Pard6b [PAZAR, DoRothEA confidence D; PMID 21572391]
3. Transcription factors without a cited paper, each regulates transcription of Pard6b: A0A0G2K7Q3, A0A8I5ZMT2, A0A8I6APA0, A6JCE7, A6JIQ4, A6JXS1, Arid3a, Atf3, Cux1, Elk1, Fosl1, Fosl2, Foxm1, Gata6, Hnf1b, Hsf1, Ikzf1, Irf1, Klf6, Mbd3, Mnt, Ncoa2, Ncoa3, Nr1h2, Nr2f2, Nr5a2, Pgr, Sox6, Sox9, Sp1, Srebf1, Tcf7, Tcf7l2, Tead4, Tfap2a, Zeb2, Zkscan1 [ReMap, DoRothEA confidence D]; A0A8I5ZMQ8 [ENCODE-distal, ENCODE-proximal, PAZAR, DoRothEA confidence D]; A6J8V5, Bcl11a, Ebf1, Nfkb1, Rad21, Spi1, Tcf12 [ENCODE-distal]; A6K2T4 [HOCOMOCO, ReMap, DoRothEA confidence C]; Cebpb, Myc, Nr3c1, Nrf1, Taf1, Zeb1 [ENCODE-proximal]; E2f4, Ets1, Fos, Foxp1, Gata2, Hnf4a, Mitf, Tfap2c, Tp53 [PAZAR, DoRothEA confidence D]; Egr1 [ENCODE-proximal, JASPAR, PAZAR, ReMap, DoRothEA confidence B]; Esr1 [ENCODE-proximal, PAZAR, ReMap, DoRothEA confidence B]; Gata3 [PAZAR, ReMap, DoRothEA confidence B]; Jun, Jund [ENCODE-proximal, ReMap, DoRothEA confidence D]